EMBL GEMs Oceanibaculum pacificum MCCC 1A02656: Histidine metabolism
Organism: Oceanibaculum pacificum MCCC 1A02656
15 reactions and 16 genes.
The model file names no subsystems; reactions are grouped by the subsystem or pathway that their identifiers have in BiGG, VMH, KEGG or MetaCyc, so a group may be only a fragment of its pathway.

1. Allantoate amidinohydrolase  reversible (ALLTAHr), EC 3.5.3.4
   Allantoate + H2O <=> (-)-Ureidoglycolate + Urea  (cytosol)

2. ATP phosphoribosyltransferase (ATPPRT), EC 2.4.2.17
   ATP + 5-Phospho-alpha-D-ribose 1-diphosphate => Diphosphate + 1-(5-Phosphoribosyl)-ATP  (cytosol)
   Genes: WP_067553780.1

3. Phosphoribosyl-ATP pyrophosphatase (PRATPP), EC 3.6.1.31
   H2O + 1-(5-Phosphoribosyl)-ATP => H+ + Diphosphate + 1-(5-Phosphoribosyl)-AMP  (cytosol)
   Genes: WP_067557676.1 or WP_084462462.1

4. Phosphoribosyl-AMP cyclohydrolase (PRAMPC), EC 3.5.4.19
   H2O + 1-(5-Phosphoribosyl)-AMP => 1-(5-Phosphoribosyl)-5-[(5-phosphoribosylamino)methylideneamino]imidazole-4-carboxamide  (cytosol)
   Genes: WP_067556642.1 or WP_067557676.1 or WP_084462462.1

5. 1-(5-phosphoribosyl)-5-[(5-phosphoribosylamino)methylideneamino)imidazole-4-carboxamide isomerase (PRMICI), EC 5.3.1.16
   1-(5-Phosphoribosyl)-5-[(5-phosphoribosylamino)methylideneamino]imidazole-4-carboxamide <=> 5-[(5-phospho-1-deoxyribulos-1-ylamino)methylideneamino]-1-(5-phosphoribosyl)imidazole-4-carboxamide  (cytosol)
   Genes: WP_067557670.1

6. Imidazole-glycerol-3-phosphate synthase (IG3PS), EC 4.1.3.-
   L-Glutamine + 5-[(5-phospho-1-deoxyribulos-1-ylamino)methylideneamino]-1-(5-phosphoribosyl)imidazole-4-carboxamide => 5-Amino-1-(5-Phospho-D-ribosyl)imidazole-4-carboxamide + D-erythro-1-(Imidazol-4-yl)glycerol 3-phosphate + L-Glutamate + H+  (cytosol)
   Genes: WP_067557664.1 and WP_067557673.1

7. Imidazoleglycerol-phosphate dehydratase (IGPDH), EC 4.2.1.19
   D-erythro-1-(Imidazol-4-yl)glycerol 3-phosphate => H2O + 3-(Imidazol-4-yl)-2-oxopropyl phosphate  (cytosol)
   Genes: WP_067557661.1

8. Histidinol-phosphate transaminase (HSTPT), EC 2.6.1.9
   L-Glutamate + 3-(Imidazol-4-yl)-2-oxopropyl phosphate => 2-Oxoglutarate + L-Histidinol phosphate  (cytosol)
   Genes: WP_067553144.1

9. Histidinol-phosphatase (HISTP), EC 3.1.3.15
   H2O + L-Histidinol phosphate => L-Histidinol + Phosphate  (cytosol)
   Genes: WP_067557661.1

10. Histidinol dehydrogenase (HISTD), EC 1.1.1.23
   H2O + L-Histidinol + 2 NAD+ => 3 H+ + L-Histidine + 2 NADH  (cytosol)
   Genes: WP_067553781.1

11. Histidase r (HISDr), EC 4.3.1.3
   L-Histidine => Ammonium + Urocanate  (cytosol)
   Genes: WP_067555227.1

12. Urocanase (URCN), EC 4.2.1.49
   H2O + Urocanate => 4-Imidazolone-5-propanoate  (cytosol)
   Genes: WP_067555221.1

13. Imidazolonepropionase (IZPN), EC 3.5.2.7
   H2O + 4-Imidazolone-5-propanoate => H+ + N-Formimidoyl-L-glutamate  (cytosol)
   Genes: WP_067555230.1

14. FORGLUIH, EC 3.5.3.13
   2 H+ + H2O + N-Formimidoyl-L-glutamate => Ammonia + N-Formyl-L-glutamate  (cytosol)
   Genes: WP_067555233.1

15. N-Formyl-L-glutamate amidohydrolase (NFORGLUAH), EC 3.5.1.68
   H2O + N-Formyl-L-glutamate => Formate + L-Glutamate + 2 H+  (cytosol)
   Genes: WP_067555224.1 or WP_084462641.1

Genes: WP_067553780.1, WP_067555233.1, WP_067555227.1, WP_067553781.1, WP_067557661.1, WP_067553144.1, WP_067557664.1, WP_067557673.1, WP_067555230.1, WP_067555224.1, WP_084462641.1, WP_067556642.1, WP_067557676.1, WP_084462462.1, WP_067557670.1, WP_067555221.1